One subsystem of EMBL GEMs Methyloligella halotolerans VKM B 2706, a genome-scale metabolic model of Methyloligella halotolerans VKM B 2706: 6 reactions and 3 genes.
The model file names no subsystems; reactions are grouped by the subsystem or pathway that their identifiers have in BiGG, VMH, KEGG or MetaCyc, so a group may be only a fragment of its pathway.

1. Allantoinase, EC 3.5.2.5
   Allantoin + H2O => Allantoate + H+  (cytosol)

2. Nitric oxide dioxygenase, EC 1.14.12.17
   Nicotinamide adenine dinucleotide - reduced + 2 Nitric oxide + 2 O2 => H+ + Nicotinamide adenine dinucleotide + 2 Nitrate  (cytosol)
   Genes: WP_069094584.1

3. Ferredoxin-nitrate reductase, EC 1.7.7.2
   2 H+ + Nitrate + 2 Reduced ferredoxin => H2O + Nitrite + 2 Oxidized ferredoxin  (cytosol)
   Genes: WP_069096153.1

4. Nitric oxide dioxygenase, EC 1.14.12.17
   Nicotinamide adenine dinucleotide phosphate - reduced + 2 Nitric oxide + 2 O2 => H+ + Nicotinamide adenine dinucleotide phosphate + 2 Nitrate  (cytosol)
   Genes: WP_069094584.1

5. Nitrite Reductase (Menaquinole-8, periplasm)
   3 Menaquinol 8 [cytosol] + 2 H+ [periplasm] + Nitrite [periplasm] => 3 Menaquinone 8 [cytosol] + 2 H2O [periplasm] + Ammonium [periplasm]

6. Ureidoglycolate hydrolase, EC 3.5.3.19
   2 H+ + H2O + (-)-Ureidoglycolate => CO2 + Glyoxylate + 2 Ammonium  (cytosol)
   Genes: WP_069095586.1

Subsystem: Nitrogen metabolism